Tetrahydrofolate biosynthesis in Agromyces bracchium

Class: Cofactor biosynthesis. Proteins placed by automatic annotation (unreviewed entries).

Sub-pathway: 2-amino-4-hydroxy-6-hydroxymethyl-7,8-dihydropteridine diphosphate from 7,8-dihydroneopterin triphosphate
Step 3 of 4: dihydroneopterin aldolase (EC 4.1.2.25). Genes: folB (GJ743_08280, A0A6I3M4U5)
  7,8-dihydroneopterin = 6-hydroxymethyl-7,8-dihydropterin + glycolaldehyde [RHEA:10540]
Step 4 of 4: 2-amino-4-hydroxy-6-hydroxymethyldihydropteridine diphosphokinase (EC 2.7.6.3). Genes: folK (GJ743_08285, A0A6I3M503)
  6-hydroxymethyl-7,8-dihydropterin + ATP = (7,8-dihydropterin-6-yl)methyl diphosphate + AMP + H(+) [RHEA:11412]

Sub-pathway: 5,6,7,8-tetrahydrofolate from 7,8-dihydrofolate
Step 1 of 1: dihydrofolate reductase (EC 1.5.1.3). Genes: GJ743_09525 (A0A6I3MB53)
  (6S)-5,6,7,8-tetrahydrofolate + NADP(+) = 7,8-dihydrofolate + NADPH + H(+) [RHEA:15009]

Not placed at a step:
Other members. Genes: folP (GJ743_18105, A0A6I3M6L6)
